Photosynthesis > photophosphorylation > photosystem II > LHC-II complex > component LHCq
Micromonas commoda, MapMan bin assignment (PLAZA 5.0)

Identifier: 1.1.1.1.5
Parent bin: Photosynthesis > photophosphorylation > photosystem II > LHC-II complex

Genes assigned to this bin (1):
- MCO05G414
